Organism: Candidatus Nanohaloarchaeota archaeon SVXNc, genome GCA_029207735.1 (Other_Archaea); 1 of 14 orthologous groups of one pathway present.

- GlnS, Glutamyl-tRNA synthetase (COG0008; EC 6.1.1.17): SVXNc_0783 (WEL19790.1, 552 aa)
  tRNA(Glu) + L-glutamate + ATP = L-glutamyl-tRNA(Glu) + AMP + diphosphate
Not found in this genome: HemA (COG0373), HemL (COG0001), HemB (COG0113), HemC (COG0181), HemD (COG1587), HemE (COG0407), HemF (COG0408), HemN (COG0635), FldA (COG0716), HemY (COG1232), HemJ (COG1981), HemH (COG0276), CysG2 (COG1648)

Pathway or system: Heme biosynthesis.
